Ascorbate and aldarate metabolism - Staphylococcus carnosus subsp. carnosus
KEGG pathway sca00053
Organism: Staphylococcus carnosus subsp. carnosus (Prokaryotes > Bacteria > Bacilli > Staphylococcus)
Genes are placed on KEGG's reference pathway by orthology. The organism may not use every step.
Class: Metabolism > Carbohydrate metabolism

[Reactions]
* UDP-glucuronate <=> UDP-D-galacturonate (R01385, EC 5.1.3.6). Catalysed by UDP-glucuronate 4-epimerase: capI (SCA_2349).
* D-Glucuronolactone <=> D-Glucarate. D-Glucuronolactone + NAD+ + 2 H2O <=> D-Glucarate + NADH + H+ (R02957, EC 1.2.1.3). Catalysed by aldehyde dehydrogenase (NAD+): SCA_1625, aldA (SCA_2103), aldA (SCA_2102).
* 2,5-Dioxopentanoate <=> 2-Oxoglutarate. 2,5-Dioxopentanoate + NADP+ + H2O <=> 2-Oxoglutarate + NADPH + H+ (R00264, EC 1.2.1.3). Catalysed by aldehyde dehydrogenase (NAD+): SCA_1625, aldA.
